Organism: Olea europaea
Source: MapMan bin assignment (PLAZA 5.0)

Genes assigned to this bin (2):
- Oeu031704.1
- Oeu063732.2

MapMan bin: Cellular respiration > oxidative phosphorylation > NADH dehydrogenase complex > non-core modules > component NduFS6
Identifier: 2.4.1.4.5
Parent bin: Cellular respiration > oxidative phosphorylation > NADH dehydrogenase complex > non-core modules
